Paraburkholderia_fungorum_MAG_02_testmultiplegenomes (TheMEMOLab/SalmonMicrobialGenomeAtlas_SMGA): Tryptophan metabolism
Organism: Paraburkholderia fungorum
16 reactions and 29 genes.

reaction | equation | compartment | EC | gene rule | PMID
ACACT1r: Acetyl Coenzyme A C-Acetyltransferase | 2 Acetyl-CoA <=> Acetoacetyl-CoA + CoA | cytosol | 2.3.1.9 | (Paraburkholderia_fungorum_MAG_02__testmultiplegenomes.RAST.CDS.2315 or Paraburkholderia_fungorum_MAG_02__testmultiplegenomes.RAST.CDS.3955 or Paraburkholderia_fungorum_MAG_02__testmultiplegenomes.RAST.CDS.3962 or Paraburkholderia_fungorum_MAG_02__testmultiplegenomes.RAST.CDS.5971 or Paraburkholderia_fungorum_MAG_02__testmultiplegenomes.RAST.CDS.2446 or Paraburkholderia_fungorum_MAG_02__testmultiplegenomes.RAST.CDS.1892 or Paraburkholderia_fungorum_MAG_02__testmultiplegenomes.RAST.CDS.1867 or Paraburkholderia_fungorum_MAG_02__testmultiplegenomes.RAST.CDS.3961) or (Paraburkholderia_fungorum_MAG_02__testmultiplegenomes.RAST.CDS.1867 or Paraburkholderia_fungorum_MAG_02__testmultiplegenomes.RAST.CDS.8679 or Paraburkholderia_fungorum_MAG_02__testmultiplegenomes.RAST.CDS.3961 or Paraburkholderia_fungorum_MAG_02__testmultiplegenomes.RAST.CDS.5938 or Paraburkholderia_fungorum_MAG_02__testmultiplegenomes.RAST.CDS.3955 or Paraburkholderia_fungorum_MAG_02__testmultiplegenomes.RAST.CDS.3962 or Paraburkholderia_fungorum_MAG_02__testmultiplegenomes.RAST.CDS.2446 or Paraburkholderia_fungorum_MAG_02__testmultiplegenomes.RAST.CDS.5971 or Paraburkholderia_fungorum_MAG_02__testmultiplegenomes.RAST.CDS.6363 or Paraburkholderia_fungorum_MAG_02__testmultiplegenomes.RAST.CDS.5892) | -
ANS: anthranilate synthase | chorismate + L-glutamine => anthranilate + L-glutamate + H+ + Pyruvate | cytosol | 4.1.3.27 | Paraburkholderia_fungorum_MAG_02__testmultiplegenomes.RAST.CDS.6588 and Paraburkholderia_fungorum_MAG_02__testmultiplegenomes.RAST.CDS.6589 | -
ANPRT: anthranilate phosphoribosyltransferase | anthranilate + 5-Phospho-alpha-D-ribose 1-diphosphate => Diphosphate + N-(5-Phospho-D-ribosyl)anthranilate | cytosol | 2.4.2.18 | Paraburkholderia_fungorum_MAG_02__testmultiplegenomes.RAST.CDS.6587 | -
PRAI: phosphoribosylanthranilate isomerase | N-(5-Phospho-D-ribosyl)anthranilate <=> 1-(2-Carboxyphenylamino)-1-deoxy-D-ribulose 5-phosphate | cytosol | 5.3.1.24 | Paraburkholderia_fungorum_MAG_02__testmultiplegenomes.RAST.CDS.6767 | -
IGPS: indole-3-glycerol-phosphate synthase | 1-(2-Carboxyphenylamino)-1-deoxy-D-ribulose 5-phosphate + H+ => C-(3-Indolyl)-glycerol 3-phosphate + CO2 + H2O | cytosol | 4.1.1.48 | Paraburkholderia_fungorum_MAG_02__testmultiplegenomes.RAST.CDS.6586 | -
TRPS1: tryptophan synthase (indoleglycerol phosphate) | C-(3-Indolyl)-glycerol 3-phosphate + L-serine => Glyceraldehyde 3-phosphate + H2O + L-tryptophan | cytosol | 4.2.1.20 | Paraburkholderia_fungorum_MAG_02__testmultiplegenomes.RAST.CDS.6764 and Paraburkholderia_fungorum_MAG_02__testmultiplegenomes.RAST.CDS.6766 | -
TRPS3r: (1S,2R)-1-C-(indol-3-yl)glycerol 3-phosphate | C-(3-Indolyl)-glycerol 3-phosphate <=> Glyceraldehyde 3-phosphate + Indole | cytosol | - | Paraburkholderia_fungorum_MAG_02__testmultiplegenomes.RAST.CDS.6766 and Paraburkholderia_fungorum_MAG_02__testmultiplegenomes.RAST.CDS.6764 | -
TRPS2: tryptophan synthase (indole) | Indole + L-serine => H2O + L-tryptophan | cytosol | 4.2.1.122, 4.2.1.20 | Paraburkholderia_fungorum_MAG_02__testmultiplegenomes.RAST.CDS.6766 and Paraburkholderia_fungorum_MAG_02__testmultiplegenomes.RAST.CDS.6764 | -
TRPO2: L-Tryptophan:Oxygen 2, 3-Oxidoreductase (Decyclizing) | O2 + L-tryptophan => N-formyl-L-kynurenine | cytosol | 1.13.11.11, 1.13.11.52 | Paraburkholderia_fungorum_MAG_02__testmultiplegenomes.RAST.CDS.3368 | -
FKYNH: N-Formyl-L-Kynurenine Amidohydrolase | N-formyl-L-kynurenine + H2O => L-kynurenine + Formate + H+ | cytosol | 3.5.1.9 | Paraburkholderia_fungorum_MAG_02__testmultiplegenomes.RAST.CDS.3370 | -
KYN: Kynureninase | L-kynurenine + H2O => L-alanine + anthranilate + H+ | cytosol | 3.7.1.3 | Paraburkholderia_fungorum_MAG_02__testmultiplegenomes.RAST.CDS.3480 or Paraburkholderia_fungorum_MAG_02__testmultiplegenomes.RAST.CDS.3369 | -
KYN3OX: Kynurenine 3-Monooxygenase | L-kynurenine + H+ + NADPH + O2 => H2O + 3-hydroxy-L-kynurenine + NADP+ | cytosol | 1.14.13.9 | Paraburkholderia_fungorum_MAG_02__testmultiplegenomes.RAST.CDS.2235 | -
HKYNH: 3-Hydroxy-L-Kynurenine Hydrolase | H2O + 3-hydroxy-L-kynurenine => 3-hydroxyanthranilate + L-alanine | cytosol | 3.7.1.3 | Paraburkholderia_fungorum_MAG_02__testmultiplegenomes.RAST.CDS.3480 or Paraburkholderia_fungorum_MAG_02__testmultiplegenomes.RAST.CDS.3369 | -
3HAO: 3-Hydroxyanthranilate 3, 4-Dioxygenase | 3-hydroxyanthranilate + O2 => cis,cis-2-amino-3-(3-oxoprop-1-enyl)but-2-enedioate + H+ | cytosol | 1.13.11.6 | Paraburkholderia_fungorum_MAG_02__testmultiplegenomes.RAST.CDS.3482 | -
ANS2: anthranilate synthase 2 | chorismate + Ammonium => anthranilate + H2O + H+ + Pyruvate | cytosol | 4.1.3.27 | Paraburkholderia_fungorum_MAG_02__testmultiplegenomes.RAST.CDS.6588 and Paraburkholderia_fungorum_MAG_02__testmultiplegenomes.RAST.CDS.6589 | -
IOR: indolepyruvate ferredoxin oxidoreductase | CoA + Oxidized ferredoxin + H+ + Indolepyruvate <=> CO2 + Reduced ferredoxin + S-2-(indol-3-yl)acetyl-CoA | cytosol | - | Paraburkholderia_fungorum_MAG_02__testmultiplegenomes.RAST.CDS.1805 or Paraburkholderia_fungorum_MAG_02__testmultiplegenomes.RAST.CDS.3644 or Paraburkholderia_fungorum_MAG_02__testmultiplegenomes.RAST.CDS.885 or Paraburkholderia_fungorum_MAG_02__testmultiplegenomes.RAST.CDS.372 | -

Genes: Paraburkholderia_fungorum_MAG_02__testmultiplegenomes.RAST.CDS.3482, Paraburkholderia_fungorum_MAG_02__testmultiplegenomes.RAST.CDS.2315, Paraburkholderia_fungorum_MAG_02__testmultiplegenomes.RAST.CDS.3955, Paraburkholderia_fungorum_MAG_02__testmultiplegenomes.RAST.CDS.3962, Paraburkholderia_fungorum_MAG_02__testmultiplegenomes.RAST.CDS.5971, Paraburkholderia_fungorum_MAG_02__testmultiplegenomes.RAST.CDS.2446, Paraburkholderia_fungorum_MAG_02__testmultiplegenomes.RAST.CDS.1892, Paraburkholderia_fungorum_MAG_02__testmultiplegenomes.RAST.CDS.1867, Paraburkholderia_fungorum_MAG_02__testmultiplegenomes.RAST.CDS.3961, Paraburkholderia_fungorum_MAG_02__testmultiplegenomes.RAST.CDS.8679, Paraburkholderia_fungorum_MAG_02__testmultiplegenomes.RAST.CDS.5938, Paraburkholderia_fungorum_MAG_02__testmultiplegenomes.RAST.CDS.6363, Paraburkholderia_fungorum_MAG_02__testmultiplegenomes.RAST.CDS.5892, Paraburkholderia_fungorum_MAG_02__testmultiplegenomes.RAST.CDS.6587, Paraburkholderia_fungorum_MAG_02__testmultiplegenomes.RAST.CDS.6588, Paraburkholderia_fungorum_MAG_02__testmultiplegenomes.RAST.CDS.6589, Paraburkholderia_fungorum_MAG_02__testmultiplegenomes.RAST.CDS.3370, Paraburkholderia_fungorum_MAG_02__testmultiplegenomes.RAST.CDS.3480, Paraburkholderia_fungorum_MAG_02__testmultiplegenomes.RAST.CDS.3369, Paraburkholderia_fungorum_MAG_02__testmultiplegenomes.RAST.CDS.6586, Paraburkholderia_fungorum_MAG_02__testmultiplegenomes.RAST.CDS.1805, Paraburkholderia_fungorum_MAG_02__testmultiplegenomes.RAST.CDS.3644, Paraburkholderia_fungorum_MAG_02__testmultiplegenomes.RAST.CDS.885, Paraburkholderia_fungorum_MAG_02__testmultiplegenomes.RAST.CDS.372, Paraburkholderia_fungorum_MAG_02__testmultiplegenomes.RAST.CDS.2235, Paraburkholderia_fungorum_MAG_02__testmultiplegenomes.RAST.CDS.6767, Paraburkholderia_fungorum_MAG_02__testmultiplegenomes.RAST.CDS.3368, Paraburkholderia_fungorum_MAG_02__testmultiplegenomes.RAST.CDS.6764, Paraburkholderia_fungorum_MAG_02__testmultiplegenomes.RAST.CDS.6766